Dimethylallyl diphosphate biosynthesis in Nocardia flavorosea

Class: Isoprenoid biosynthesis. Proteins placed by automatic annotation (unreviewed entries).

Sub-pathway: dimethylallyl diphosphate from (2E)-4-hydroxy-3-methylbutenyl diphosphate
Step 1 of 1: 4-hydroxy-3-methylbut-2-enyl diphosphate reductase (EC 1.17.7.4). Genes: ispH (HGA15_05140, A0A846Y9M9)
  dimethylallyl diphosphate + 2 oxidized [2Fe-2S]-[ferredoxin] + H2O = (2E)-4-hydroxy-3-methylbut-2-enyl diphosphate + 2 reduced [2Fe-2S]-[ferredoxin] + 2 H(+) [RHEA:24825]
  isopentenyl diphosphate + 2 oxidized [2Fe-2S]-[ferredoxin] + H2O = (2E)-4-hydroxy-3-methylbut-2-enyl diphosphate + 2 reduced [2Fe-2S]-[ferredoxin] + 2 H(+) [RHEA:24488]

Sub-pathway: dimethylallyl diphosphate from isopentenyl diphosphate
Step 1 of 1: isopentenyl-diphosphate Delta-isomerase (EC 5.3.3.2). Genes: idi (HGA15_12835, A0A846YBM3), idi (HGA15_33445, A0A846YPC0)
  isopentenyl diphosphate = dimethylallyl diphosphate [RHEA:23284]
